Path2Models BMID000000141766: Lipoic acid metabolism
Organism: Thermoanaerobacter brockii subsp. finnii (strain ATCC 43586 / DSM 3389 / AKO-1)
6 reactions and 3 genes.
The model assigns no subsystems; reactions are grouped by the KEGG pathway of their KEGG reaction, so a group may be only a fragment of its pathway. Arrows are two-way because the pipeline did not curate directions.

- AMP + a [lipoyl-carrier protein] N6-lipoyl-L-lysine <=> lipoyl-AMP(1-) + apoprotein in the intracellular. R07771 (EC 2.7.7.63), encoded by Thebr_2035.
- H(+) + lipoate + ATP <=> diphosphate(3-) + lipoyl-AMP(1-) in the intracellular. ATP:lipoate adenylyltransferase (EC 2.7.7.63), encoded by Thebr_2035.
- holo-[acyl-carrier protein] + a [lipoyl-carrier protein] N6-lipoyl-L-lysine <=> Lipoyl-[acp] + apoprotein in the intracellular. lipoyl-[acp]:protein N6-lipoyltransferase (EC 2.3.1.181), encoded by Thebr_0808.
- 2 5'-deoxyadenosine + 2 L-methionine zwitterion + Lipoyl-[acp] <=> 2 S-adenosyl-L-methionine + 2 a sulfur acceptor + octanoyl-[acyl-carrier protein] in the intracellular. octanoyl-[acp]:sulfur sulfurtransferase (EC 2.8.1.8), encoded by Thebr_0809.
- 2 5'-deoxyadenosine + 2 L-methionine zwitterion + a [lipoyl-carrier protein] N6-lipoyl-L-lysine <=> 2 S-adenosyl-L-methionine + Protein N6-(octanoyl)lysine + 2 a sulfur acceptor in the intracellular. protein N6-(octanoyl)lysine:sulfur sulfurtransferase (EC 2.8.1.8), encoded by Thebr_0809.
- apoprotein + octanoyl-[acyl-carrier protein] <=> Protein N6-(octanoyl)lysine + holo-[acyl-carrier protein] in the intracellular. octanoyl-[acp]:protein N6-octanoyltransferase (EC 2.3.1.181), encoded by Thebr_0808.

Genes: Thebr_0809, Thebr_0808, Thebr_2035